Organism: Candidatus Venteria ishoeyi. Proteins placed by automatic annotation (unreviewed entries).

Sub-pathway: L-seryl-tRNA(Sec) from L-serine and tRNA(Sec)
Step 1 of 1: serine--tRNA ligase (EC 6.1.1.11). Genes: serS (MBHS_03673, A0A1H6FCI8)
  tRNA(Sec) + L-serine + ATP = L-seryl-tRNA(Sec) + AMP + diphosphate + H(+) [RHEA:42580]
  tRNA(Ser) + L-serine + ATP = L-seryl-tRNA(Ser) + AMP + diphosphate + H(+) [RHEA:12292]

Pathway: selenocysteinyl-tRNA(Sec) biosynthesis (aminoacyl-trna biosynthesis) in Candidatus Venteria ishoeyi.
